Flagellar assembly - Mycolicibacterium crocinum
KEGG pathway mcro02040
Organism: Mycolicibacterium crocinum (Prokaryotes > Bacteria > Actinomycetota > Mycolicibacterium)
The steps and any description are KEGG's general ones. This genome's genes are matched to them by orthology.
Class: Cellular Processes > Cell motility

[Genes]
MI149_27515: ABC transporter substrate-binding protein/permease [K02424]
MI149_12440: RNA polymerase sigma factor [K03086]
